Glycerolipid metabolism in Tuber melanosporum (strain Mel28)
Subsystem of Path2Models BMID000000141477, a genome-scale metabolic model of Tuber melanosporum (strain Mel28). It holds 13 reactions and 16 genes.
The model assigns no subsystems; reactions are grouped by the KEGG pathway of their KEGG reaction, so a group may be only a fragment of its pathway. Arrows are two-way because the pipeline did not curate directions.

1. ATP:(R)-glycerate 3-phosphotransferase, EC 2.7.1.31
   H(+) + 3-phospho-D-glycerate + ADP ⇌ D-glycerate + ATP  (intracellular)
   Genes: GSTUM_00006430001

2. D-Glyceraldehyde:NAD+ oxidoreductase, EC 1.2.1.3
   H2O + D-glyceraldehyde + NAD(+) ⇌ 2 H(+) + NADH(2-) + D-glycerate  (intracellular)
   Genes: GSTUM_00004330001

3. ATP:glycerone phosphotransferase, EC 2.7.1.29
   H(+) + ADP + glycerone phosphate ⇌ ATP + glycerone  (intracellular)
   Genes: GSTUM_00007624001

4. Phospholipid:1,2-diacyl-sn-glycerol O-acyltransferase, EC 2.3.1.158
   H(+) + phospholipid derivative + 1,2-diacyl-sn-glycerol ⇌ a triacylglycerol + monoacylglycerol phosphate  (intracellular)
   Genes: GSTUM_00000255001

5. triacylglycerol acylhydrolase, EC 3.1.1.3, 3.1.1.34, 3.1.1.79
   H2O + a triacylglycerol ⇌ H(+) + 1,2-diacyl-sn-glycerol + fatty acid anion  (intracellular)
   Genes: GSTUM_00001649001 or GSTUM_00001650001 or GSTUM_00008251001 or GSTUM_00008945001 or GSTUM_00010199001

6. acyl-CoA:1,2-diacyl-sn-glycerol O-acyltransferase, EC 2.3.1.20
   CoA + a triacylglycerol ⇌ acyl-CoA + 1,2-diacyl-sn-glycerol  (intracellular)
   Genes: GSTUM_00010199001 or GSTUM_00001649001 or GSTUM_00001650001 or GSTUM_00008251001 or GSTUM_00008945001

7. 1,2-diacyl-sn-glycerol 3-phosphate phosphohydrolase, EC 3.1.3.4, 3.1.3.81
   1,2-diacyl-sn-glycerol + phosphate ⇌ a 1,2-diacylglycerol-3-phosphate + H2O  (intracellular)
   Genes: GSTUM_00001674001 or GSTUM_00010292001

8. acyl-CoA:1-acyl-sn-glycerol-3-phosphate 2-O-acyltransferase, EC 2.3.1.51
   a 1,2-diacylglycerol-3-phosphate + CoA ⇌ 1-acyl-sn-glycerol 3-phosphate + acyl-CoA  (intracellular)
   Genes: GSTUM_00006165001 or GSTUM_00008945001 or GSTUM_00009491001

9. acyl-CoA:sn-glycerol-3-phosphate 1-O-acyltransferase, EC 2.3.1.15
   CoA + 1-acyl-sn-glycerol 3-phosphate ⇌ acyl-CoA + sn-glycerol 3-phosphate(2-)  (intracellular)
   Genes: GSTUM_00005844001

10. sn-glycerol-3-phosphate phosphohydrolase, EC 3.1.3.21
   H2O + sn-glycerol 3-phosphate(2-) ⇌ alditol + phosphate  (intracellular)
   Genes: GSTUM_00003478001 or GSTUM_00003622001

11. ATP:glycerol 3-phosphotransferase, EC 2.7.1.30
   H(+) + sn-glycerol 3-phosphate(2-) + ADP ⇌ ATP + alditol  (intracellular)
   Genes: GSTUM_00003622001 or GSTUM_00003478001

12. ATP:1,2-diacylglycerol 3-phosphotransferase, EC 2.7.1.107
   H(+) + a 1,2-diacylglycerol-3-phosphate + ADP ⇌ ATP + 1,2-diacyl-sn-glycerol  (intracellular)
   Genes: GSTUM_00001674001 or GSTUM_00010292001

13. 1,2-diacyl-sn-glycerol acylhydrolase, EC 3.1.1.-, 3.1.1.3, 3.1.1.79
   H2O + 1,2-diacyl-sn-glycerol ⇌ H(+) + a monoacylglycerol + fatty acid anion  (intracellular)
   Genes: GSTUM_00001649001 or GSTUM_00001650001 or GSTUM_00008251001 or GSTUM_00008945001